CTP biosynthesis via salvage pathway in Corallococcus exercitus

Class: Pyrimidine metabolism. Proteins placed by automatic annotation (unreviewed entries).

Sub-pathway: CTP from cytidine
Step 1 of 3: uridine/cytidine kinase (EC 2.7.1.48). Genes: udk (HMI49_23450, A0A3A8HX35)
  uridine + ATP = UMP + ADP + H(+) [RHEA:16825]
  cytidine + ATP = CMP + ADP + H(+) [RHEA:24674]
